Organism: Clostridium celatum DSM 1785. Proteins placed by automatic annotation (unreviewed entries).

Member: purine-nucleoside phosphorylase (EC 2.4.2.1). Genes: HMPREF0216_01508 (L1QH33)
  a purine 2'-deoxy-D-ribonucleoside + phosphate = a purine nucleobase + 2-deoxy-alpha-D-ribose 1-phosphate [RHEA:36431]

Pathway: purine nucleoside salvage (purine metabolism) in Clostridium celatum DSM 1785.
